Organism: Vagococcus bubulae. Proteins placed by automatic annotation (unreviewed entries).

Sub-pathway: 4-methyl-5-(2-phosphoethyl)-thiazole from 5-(2-hydroxyethyl)-4-methylthiazole
Step 1 of 1: hydroxyethylthiazole kinase (EC 2.7.1.50). Genes: thiM (CBF36_10775, A0A429ZB80)
  5-(2-hydroxyethyl)-4-methylthiazole + ATP = 4-methyl-5-(2-phosphooxyethyl)-thiazole + ADP + H(+) [RHEA:24212]

Sub-pathway: thiamine phosphate from 4-amino-2-methyl-5-diphosphomethylpyrimidine and 4-methyl-5-(2-phosphoethyl)-thiazole
Step 1 of 1: thiamine phosphate synthase (EC 2.5.1.3). Genes: thiE (CBF36_10780, A0A429ZB69)
  2-(2-carboxy-4-methylthiazol-5-yl)ethyl phosphate + 4-amino-2-methyl-5-(diphosphooxymethyl)pyrimidine + 2 H(+) = thiamine phosphate + CO2 + diphosphate [RHEA:47848]
  4-methyl-5-(2-phosphooxyethyl)-thiazole + 4-amino-2-methyl-5-(diphosphooxymethyl)pyrimidine + H(+) = thiamine phosphate + diphosphate [RHEA:22328]
  2-[(2R,5Z)-2-carboxy-4-methylthiazol-5(2H)-ylidene]ethyl phosphate + 4-amino-2-methyl-5-(diphosphooxymethyl)pyrimidine + 2 H(+) = thiamine phosphate + CO2 + diphosphate [RHEA:47844]

Not placed at a step:
Member: tRNA uracil 4-sulfurtransferase (EC 2.8.1.4). Genes: thiI (CBF36_04545, A0A429ZM74)
  [ThiI sulfur-carrier protein]-S-sulfanyl-L-cysteine + a uridine in tRNA + 2 reduced [2Fe-2S]-[ferredoxin] + ATP + H(+) = [ThiI sulfur-carrier protein]-L-cysteine + a 4-thiouridine in tRNA + 2 oxidized [2Fe-2S]-[ferredoxin] + AMP + diphosphate [RHEA:24176]
  [ThiS sulfur-carrier protein]-C-terminal Gly-Gly-AMP + S-sulfanyl-L-cysteinyl-[cysteine desulfurase] + AH2 = [ThiS sulfur-carrier protein]-C-terminal-Gly-aminoethanethioate + L-cysteinyl-[cysteine desulfurase] + A + AMP + 2 H(+) [RHEA:43340]
Member: aminopyrimidine aminohydrolase (EC 3.5.99.2). Genes: CBF36_10765 (A0A429ZB63)
  4-amino-5-aminomethyl-2-methylpyrimidine + H2O = 4-amino-5-hydroxymethyl-2-methylpyrimidine + NH4(+) [RHEA:31799]
  thiamine + H2O = 5-(2-hydroxyethyl)-4-methylthiazole + 4-amino-5-hydroxymethyl-2-methylpyrimidine + H(+) [RHEA:17509]

Pathway: thiamine diphosphate biosynthesis (cofactor biosynthesis) in Vagococcus bubulae.
